# PLG
Organism: Sus scrofa
Protein name: Plasminogen

Receptors in cell-cell communication lists:
ANXA2 (Annexin A2): listed by ConnectomeDB2025; inferred from the human pair; PMID 12724354
ENO1: listed by ConnectomeDB2025; inferred from the human pair; PMID 19182206
F2R: listed by ConnectomeDB2025; inferred from the human pair; PMID 10978167
F2RL1: listed by ConnectomeDB2025; inferred from the human pair; PMID 10978167
F3: listed by ConnectomeDB2025; inferred from the human pair; PMID 9490681
IGF2R: listed by ConnectomeDB2025; inferred from the human pair; PMID 12189157, 21273553
ITGA9: listed by ConnectomeDB2025; inferred from the human pair; PMID 15247268
ITGAM: listed by ConnectomeDB2025; inferred from the human pair; PMID 16403785
ITGB1 (Integrin beta-1): listed by ConnectomeDB2025; inferred from the human pair; PMID 15247268
ITGB2 (Integrin beta-2): listed by ConnectomeDB2025; inferred from the human pair; PMID 16403785
LRP2 (Low-density lipoprotein receptor-related protein 2): listed by ConnectomeDB2025; inferred from the human pair; PMID 10073957
MELTF: listed by ConnectomeDB2025; inferred from the human pair; PMID 15936756
PLGRKT: listed by ConnectomeDB2025; inferred from the human pair; PMID 19897580
TREM2: listed by ConnectomeDB2025; inferred from the human pair; PMID 27477018